MapMan bin: Secondary metabolism > phenolics > flavonoid biosynthesis > polyketide/acetate pathway > enoyl-CoA hydratase (ECH)
Species: Panicum hallii
Database: MapMan bin assignment (PLAZA 5.0)
Identifier: 9.2.2.1.1
Parent bin: Secondary metabolism > phenolics > flavonoid biosynthesis > polyketide/acetate pathway

Genes assigned to this bin (1):
- Pahal.5G157000
